TCA cycle, glyoxylate bypass in Salinispira pacifica L21-RPul-D2

Genome GCF_000507245.1 (Spirochaetota); 2 of 2 orthologous groups present.

- AceA, Isocitrate lyase (COG2224; EC 4.1.3.1): L21SP2_RS19065 (WP_024268798.1, 848 aa)
- AceB, Malate synthase (COG2225; EC 2.3.3.9): L21SP2_RS12010 (WP_024268799.1, 644 aa)
